Organism: Methyloceanibacter stevinii. Proteins placed by automatic annotation (unreviewed entries).

Sub-pathway: (S)-dihydroorotate from bicarbonate
Step 1 of 3: carbamoyl-phosphate synthase (glutamine-hydrolyzing) (EC 6.3.5.5); glutaminase (EC 3.5.1.2). Genes: carA (AUC70_05410, A0A1E3VNP1)
  hydrogencarbonate + L-glutamine + 2 ATP + H2O = carbamoyl phosphate + L-glutamate + 2 ADP + phosphate + 2 H(+) [RHEA:18633]
  L-glutamine + H2O = L-glutamate + NH4(+) [RHEA:15889]
Step 1 of 3: carbamoyl-phosphate synthase (glutamine-hydrolyzing) (EC 6.3.5.5); carbamoyl-phosphate synthase (ammonia) (EC 6.3.4.16). Genes: carB (AUC70_05405, A0A1E3VNQ4)
  hydrogencarbonate + L-glutamine + 2 ATP + H2O = carbamoyl phosphate + L-glutamate + 2 ADP + phosphate + 2 H(+) [RHEA:18633]
  hydrogencarbonate + NH4(+) + 2 ATP = carbamoyl phosphate + 2 ADP + phosphate + 2 H(+) [RHEA:18029]
Step 2 of 3: aspartate carbamoyltransferase (EC 2.1.3.2). Genes: pyrB (AUC70_07235, A0A1E3VLN2)
  carbamoyl phosphate + L-aspartate = N-carbamoyl-L-aspartate + phosphate + H(+) [RHEA:20013]

Sub-pathway: orotate from (S)-dihydroorotate (quinone route)
Step 1 of 1: dihydroorotate dehydrogenase (quinone) (EC 1.3.5.2). Genes: AUC70_00335 (A0A1E3VVH2)
  (S)-dihydroorotate + a quinone = orotate + a quinol [RHEA:30187]

Sub-pathway: UMP from orotate
Step 1 of 2: orotate phosphoribosyltransferase (EC 2.4.2.10). Genes: pyrE (AUC70_02795, A0A1E3VRA2)
  orotidine 5'-phosphate + diphosphate = orotate + 5-phospho-alpha-D-ribose 1-diphosphate [RHEA:10380]
Step 2 of 2: orotidine-5'-phosphate decarboxylase (EC 4.1.1.23). Genes: pyrF (AUC70_02220, A0A1E3VR09)
  orotidine 5'-phosphate + H(+) = UMP + CO2 [RHEA:11596]

Pathway: UMP biosynthesis via de novo pathway (pyrimidine metabolism) in Methyloceanibacter stevinii.
